Pathway: Sulfur relay system - Aureimonas altamirensis
KEGG pathway aalm04122
Organism: Aureimonas altamirensis (Prokaryotes > Bacteria > Alphaproteobacteria > Aureimonas)
The steps and any description are KEGG's general ones. This genome's genes are matched to them by orthology.
Only part of this genome's gene assignments is listed here.
Class: Genetic Information Processing > Folding, sorting and degradation

[Genes]
  mnmA (LUX29_18525): tRNA-uridine 2-sulfurtransferase [K00566; EC 2.8.1.13]
  sseA (LUX29_15700): thiosulfate/3-mercaptopyruvate sulfurtransferase [K01011; EC 2.8.1.1, 2.8.1.2]
  thiS (LUX29_10400): sulfur carrier protein [K03154]
  moaD (LUX29_15410): sulfur-carrier protein [K03636]
  moaC (LUX29_14935): cyclic pyranopterin monophosphate synthase [K03637; EC 4.6.1.17]
  moaB (LUX29_09120): molybdopterin adenylyltransferase [K03638; EC 2.7.7.75]
  moaA (LUX29_15630): GTP 3',8-cyclase [K03639; EC 4.1.99.22]
  LUX29_06720: sulfurtransferase TusA family protein [K04085; EC 2.8.1.-]
